Organism: Halomarina oriensis. Proteins placed by automatic annotation (unreviewed entries).

Member: ribonucleoside-diphosphate reductase (EC 1.17.4.1). Genes: GQS65_07325 (A0A6B0GK94)
  a 2'-deoxyribonucleoside 5'-diphosphate + [thioredoxin]-disulfide + H2O = a ribonucleoside 5'-diphosphate + [thioredoxin]-dithiol [RHEA:23252]

Pathway: DNA replication (genetic information processing) in Halomarina oriensis.
